One subsystem of EMBL GEMs Clostridium hydrogeniformans DSM 21757, a genome-scale metabolic model of Clostridium hydrogeniformans DSM 21757: 9 reactions.
The model file names no subsystems; reactions are grouped by the subsystem or pathway that their identifiers have in BiGG, VMH, KEGG or MetaCyc, so a group may be only a fragment of its pathway.

reaction | equation | compartment | EC | gene rule | PMID
FASm220 | 3 H+ + (S)-Methylmalonyl-CoA + 2 NADPH + Arachidic acid => CO2 + CoA + H2O + 2 NADP+ + Methyl behenic acid | cytosol | - | - | -
FASm240 | 3 H+ + (S)-Methylmalonyl-CoA + 2 NADPH + Methyl behenic acid => CO2 + CoA + H2O + 2 NADP+ + Dimethyl lignoceric acid | cytosol | - | - | -
FASm260 | 3 H+ + (S)-Methylmalonyl-CoA + 2 NADPH + Dimethyl lignoceric acid => CO2 + CoA + H2O + 2 NADP+ + Tri-methyl hexacosanoate | cytosol | - | - | -
FASm280 | 3 H+ + (S)-Methylmalonyl-CoA + 2 NADPH + Tri-methyl hexacosanoate => CO2 + CoA + H2O + 2 NADP+ + Tetra-methyl octacosanoate | cytosol | - | - | -
PDIMAS | 2 H+ + 2 Tetra-methyl octacosanoate + Phthiocerol A => 2 H2O + Phthiocerol dimycocerosate A (Mtb) | cytosol | - | - | -
PREPTHS | 14 H+ + 2 Malonyl-CoA + 2 (S)-Methylmalonyl-CoA + 10 NADPH + Eicosanoyl-ACP (n-C20:0) => 2 CO2 + 4 CoA + 5 H2O + 10 NADP+ + Phthiocerol precursor bound ACP | cytosol | - | - | -
PREPHACPH | H2O + Phthiocerol precursor bound ACP => Acyl carrier protein + H+ + Phthiocerol precursor | cytosol | - | - | -
PHTHDLS | H+ + Phthiocerol precursor => CO2 + Phthiodolone | cytosol | - | - | -
PHTHS | S-Adenosyl-L-methionine + NADPH + Phthiodolone => S-Adenosyl-L-homocysteine + NADP+ + Phthiocerol A | cytosol | - | - | -

Subsystem: Membrane Metabolism